# Cell wall organisation > hemicellulose

Organism: Arabidopsis thaliana
Source: MapMan bin assignment (PLAZA 5.0)

Cell wall organisation > hemicellulose > xyloglucan (33):
AT3G03210, AT3G26430, AT3G45940, AT5G41250, ATCSLC08, BGAL10, CSLC04, CSLC12, CSLC5, CSLC6, FT1, FUC95A, FUT10, FUT2, FUT3, FUT4, FUT5, FUT6, FUT8, FUT9, FXG1, GT18, MUR3, RHS8, TBL27,
XT1, XT2, XTH31, XTH32, XXT3, XXT4, XXT5, XYL1

Cell wall organisation > hemicellulose > xylan (43):
- AT1G10050 (glycosyl hydrolase family 10 protein / carbohydrate-binding domain-containing protein)
- AT1G71690 (glucuronoxylan 4-O-methyltransferase-like protein (DUF579))
- AT4G08160 (glycosyl hydrolase family 10 protein / carbohydrate-binding domain-containing protein)
- ESK1 (trichome birefringence-like protein (DUF828))
- F8H (glucuronoxylan glucuronosyltransferase, putative)
- FRA8 (Exostosin family protein)
- GATL10 (galacturonosyltransferase-like 10)
- GATL2 (galacturonosyltransferase-like 2)
- GATL3 (galacturonosyltransferase-like 3)
- GATL4 (galacturonosyltransferase-like 4)
- GATL5 (galacturonosyltransferase 5)
- GATL6 (galacturonosyltransferase 6)
- GATL7 (galacturonosyltransferase-like 7)
- GUT1 (Exostosin family protein)
- GUT2 (Exostosin family protein)
- GXM2 (glucuronoxylan 4-O-methyltransferase-like protein (DUF579))
- GXM3 (glucuronoxylan 4-O-methyltransferase-like protein (DUF579))
- GXMT1 (glucuronoxylan 4-O-methyltransferase-like protein (DUF579))
- IRX14 (Nucleotide-diphospho-sugar transferases superfamily protein)
- IRX14-L (Nucleotide-diphospho-sugar transferases superfamily protein)
- IRX9 (Nucleotide-diphospho-sugar transferases superfamily protein)
- IRX9-L (Nucleotide-diphospho-sugar transferases superfamily protein)
- LGT8 (glucosyl transferase family 8)
- LGT9 (Nucleotide-diphospho-sugar transferases superfamily protein)
- PARVUS (Nucleotide-diphospho-sugar transferases superfamily protein)
- PGSIP1 (plant glycogenin-like starch initiation protein 1)
- PGSIP2 (plant glycogenin-like starch initiation protein 2)
- PGSIP3 (plant glycogenin-like starch initiation protein 3)
- PGSIP4 (plant glycogenin-like starch initiation protein 4)
- PGSIP5 (plant glycogenin-like starch initiation protein 5)
- RWA1 (O-acetyltransferase family protein)
- RWA2 (O-acetyltransferase family protein)
- RWA3 (O-acetyltransferase family protein)
- RWA4 (O-acetyltransferase family protein)
- RXF12 (glycosyl hydrolase family 10 protein / carbohydrate-binding domain-containing protein)
- TBL28 (TRICHOME BIREFRINGENCE-LIKE 28)
- TBL3 (trichome birefringence-like protein (DUF828))
- TBL30 (trichome birefringence-like protein (DUF828))
- TBL31 (trichome birefringence-like protein (DUF828))
- TBL32 (TRICHOME BIREFRINGENCE-LIKE 32)
- TBL33 (TRICHOME BIREFRINGENCE-LIKE 33)
- TBL34 (TRICHOME BIREFRINGENCE-LIKE 34)
- TBL35 (TRICHOME BIREFRINGENCE-LIKE 35)

Cell wall organisation > hemicellulose > heteromannan (31):
- AT2G22900 (Galactosyl transferase GMA12/MNN10 family protein)
- AT3G10890 (Glycosyl hydrolase superfamily protein)
- AT3G10900 (Glycosyl hydrolase superfamily protein)
- AT3G30540 (Glycosyl hydrolase superfamily protein)
- AT4G37690 (Galactosyl transferase GMA12/MNN10 family protein)
- ATCSLA09 (Nucleotide-diphospho-sugar transferases superfamily protein)
- ATCSLA15 (Nucleotide-diphospho-sugar transferases superfamily protein)
- CSLA01 (cellulose synthase-like A01)
- CSLA02 (cellulose synthase-like A02)
- CSLA03 (cellulose synthase-like A3)
- CSLA07 (cellulose synthase like)
- CSLA10 (cellulose synthase-like A10)
- CSLA11 (cellulose synthase like A11)
- CSLA14 (cellulose synthase like A14)
- CSLD1 (cellulose synthase-like D1)
- CSLD2 (cellulose-synthase like D2)
- CSLD3 (cellulose synthase-like D3)
- CSLD4 (cellulose synthase like D4)
- CSLD5 (cellulose synthase-like D5)
- CSLD6 (cellulose synthase-like D6)
- MAN1 (Glycosyl hydrolase superfamily protein)
- MAN2 (Glycosyl hydrolase superfamily protein)
- MAN5 (Glycosyl hydrolase superfamily protein)
- MAN6 (Glycosyl hydrolase superfamily protein)
- MAN7 (Glycosyl hydrolase superfamily protein)
- MSR1 (O-fucosyltransferase family protein)
- MSR2 (O-fucosyltransferase family protein)
- TBL23 (TRICHOME BIREFRINGENCE-LIKE 23)
- TBL24 (TRICHOME BIREFRINGENCE-LIKE 24)
- TBL25 (TRICHOME BIREFRINGENCE-LIKE 25)
- TBL26 (TRICHOME BIREFRINGENCE-LIKE 26)

Cell wall organisation > hemicellulose > arabinogalactan (18):
AT1G77810, AT3G14960, AT4G26940, AT1G11730, AT1G53290, AT1G32930, AT5G15050, AT5G67540, AT2G26100, AT1G33430, AT5G39990, AT1G70630, AT1G05170, DD46, AT2G37585, AT3G49880, AT1G08280, AT2G32430

Identifier: 21.2
Parent bin: Cell wall organisation
Child terms with annotated genes: Cell wall organisation > hemicellulose > xyloglucan (33); Cell wall organisation > hemicellulose > xylan (43); Cell wall organisation > hemicellulose > heteromannan (31); Cell wall organisation > hemicellulose > arabinogalactan (18)
